Lateral root development

Organism: Oryza minuta
Source: Plant Reactome R-OMI-9030693; GO: lateral root development (GO:0048527)

Inferred computationally, by protein orthology, from the curated rice pathway; names of forms and residue numbers follow that pathway's proteins.

Parent pathway: Root structure development
Contains the pathways:
- Lateral root initiation (followed by: Lateral root emergence)
- Lateral root emergence

Members (sub-pathways included) (23): MiLcomp100795_c0_seq1, MiLcomp126410_c0_seq1, MiLcomp139586_c0_seq5, MiLcomp139586_c0_seq7, MiLcomp141227_c0_seq1, MiLcomp141293_c0_seq1, MiLcomp141293_c0_seq2, MiLcomp142346_c2_seq1, MiLcomp142346_c2_seq2, MiLcomp142346_c2_seq3, MiLcomp142346_c2_seq4, MiLcomp142346_c2_seq5, MiLcomp142930_c0_seq1, MiLcomp142930_c0_seq10, MiLcomp142930_c0_seq2, MiLcomp142930_c0_seq3, MiLcomp142930_c0_seq4, MiLcomp142930_c0_seq5, MiLcomp142930_c0_seq6, MiLcomp142930_c0_seq7, MiLcomp142930_c0_seq8, MiLcomp142930_c0_seq9, MiLcomp93016_c0_seq1